MapMan bin: Solute transport > carrier-mediated transport > DMT superfamily > solute transporter (UmamiT)
Species: Cenchrus purpureus
Database: MapMan bin assignment (PLAZA 5.0)
Identifier: 24.2.1.5
Parent bin: Solute transport > carrier-mediated transport > DMT superfamily

Genes assigned to this bin (119):
GWHGAORA039701, GWHGAORA043614, GWHGAORA048677, GWHGAORA053961, GWHGAORA037322, GWHGAORA057912, GWHGAORA004695, GWHGAORA004785, GWHGAORA042523, GWHGAORA042495, GWHGAORA032723, GWHGAORA017700, GWHGAORA047681, GWHGAORA017748, GWHGAORA031257, GWHGAORA017694, GWHGAORA028873, GWHGAORA042110, GWHGAORA060378, GWHGAORA011544, GWHGAORA011543, GWHGAORA014833, GWHGAORA011521, GWHGAORA017712, GWHGAORA042497,
GWHGAORA028561, GWHGAORA025413, GWHGAORA048862, GWHGAORA006538, GWHGAORA057915, GWHGAORA028643, GWHGAORA018049, GWHGAORA018064, GWHGAORA054487, GWHGAORA039702, GWHGAORA055363, GWHGAORA063726, GWHGAORA017702, GWHGAORA018450, GWHGAORA049272, GWHGAORA012705, GWHGAORA006916, GWHGAORA027747, GWHGAORA006559, GWHGAORA008075, GWHGAORA055364, GWHGAORA008583, GWHGAORA061646, GWHGAORA063725, GWHGAORA060933,
GWHGAORA048904, GWHGAORA016904, GWHGAORA032896, GWHGAORA032725, GWHGAORA014837, GWHGAORA037930, GWHGAORA006814, GWHGAORA056188, GWHGAORA053937, GWHGAORA048863, GWHGAORA027000, GWHGAORA057916, GWHGAORA017693, GWHGAORA027002, GWHGAORA027748, GWHGAORA042496, GWHGAORA008076, GWHGAORA027746, GWHGAORA004786, GWHGAORA054526, GWHGAORA025008, GWHGAORA004696, GWHGAORA049216, GWHGAORA012370, GWHGAORA060869,
GWHGAORA053972, GWHGAORA027960, GWHGAORA053945, GWHGAORA009333, GWHGAORA013085, GWHGAORA033319, GWHGAORA054525, GWHGAORA016874, GWHGAORA024942, GWHGAORA006815, GWHGAORA057950, GWHGAORA032724, GWHGAORA057686, GWHGAORA057992, GWHGAORA053946, GWHGAORA026246, GWHGAORA041643, GWHGAORA002952, GWHGAORA047399, GWHGAORA014890, GWHGAORA053151, GWHGAORA016812, GWHGAORA028068, GWHGAORA038397, GWHGAORA020801,
GWHGAORA009317, GWHGAORA023030, GWHGAORA036125, GWHGAORA056186, GWHGAORA054458, GWHGAORA024941, GWHGAORA052164, GWHGAORA056189, GWHGAORA048754, GWHGAORA003406, GWHGAORA008586, GWHGAORA014836, GWHGAORA035865, GWHGAORA054488, GWHGAORA064704, GWHGAORA007109, GWHGAORA045180, GWHGAORA060379, GWHGAORA053938
